nonaprenyl diphosphate biosynthesis II

Organism: Fragaria vesca subsp. Vesca
Source: Fvesca_vescaCyc enzyme list, placed on PMN pathways by enzyme name (computationally predicted pathway/genome database)

Reaction steps:
1. geranylgeranyl diphosphate + 5 3-methylbut-3-en-1-yl diphosphate => all-trans-nonaprenyl diphosphate + 5 diphosphate (EC 2.5.1.85; RXN-11486)
   enzyme: geranylgeranyl-diphosphate all-trans-nonaprenyl diphosphate synthase, encoded by FvH4_3g17330

Genes (1): FvH4_3g17330

Identifier: PWY-6520
Synonyms: solanesyl diphosphate biosynthesis; solanesyl pyrophosphate biosynthesis
Pathway class: Polyprenyl Biosynthesis
Linked pathways: (2E,6E)-farnesyl diphosphate -> trans, trans-farnesyl diphosphate biosynthesis
Evidence in the reference record: computational

Summary (from the reference record of this pathway):
Isoprenoids are among the most diverse and widely distributed natural compounds. They include both essential products (sterols, quinones, prenylated proteins, chlorophylls) and secondary metabolites (plant terpenoids and hormones) [PMID 15024605]. In this pathway all-trans-geranyl-geranyl diphosphate and multiple units of isopentenyl diphosphate (IPP) undergo a series of polymerizations to form a polyisoprenoid chain of nine units, known as all-trans-nonaprenyl diphosphate or solanesyl diphosphate. In most organisms, the enzyme that adds the isoprenyl units to form all-trans-nonaprenyl diphosphate prefers geranyl diphosphate, as described in nonaprenyl diphosphate biosynthesis I. However, the enzymes found in Arabidopsis thaliana were shown to prefer all-trans-geranyl-geranyl diphosphate [PMID 12437513]. Additional isoprenoid units are added to a maximal length that is determined by the specific synthase. Most organisms generate polyprenyl chains of predominantly one length. Once completed, the polyprenyl chain is incorporated into other molecules, such as quinones. However, the enzyme that attaches the polyprenyl chain to the quinone precursor molecule does not have a preference towards a particular length. Thus, the length of the polyprenyl chain in the mature quinone molecule is determined by the predominant polyprenyl diphosphate synthase enzyme of the organism. Quinones with nine isoprenyl units in the side chains are very common. They are the predominant form of plastoquinones, found in green plants and cyanobacteria, and are the major quinones in some large Gram-negative and Gram-positive genera, including the Pseudomonads and the Streptococci. Nine-isoprenyl quinones are also found in many animals, including the rat. Arabidopsis thaliana col possesses two alleles of solanesyl diphosphate synthases - SPS2 supplies the precursor of the plastoquinone side-chain, while SPS1 contributes to the biosynthesis of the ubiquinone side-chain [PMID 15784989]. A third view of the pathway (PWY-5805-ARA) shows FPP as the starting compound and explicitly depicts the intermediate compounds.
